Receptor: EPHA7
Organism: Ovis aries

Ligands in cell-cell communication lists:
1. EFNA1: listed by ConnectomeDB2025; inferred from the human pair; PMID 22568954
2. EFNA2: listed by ConnectomeDB2025; inferred from the human pair; PMID 10366629, 22568954
3. EFNA3: listed by ConnectomeDB2025; inferred from the human pair; PMID 10366629, 22568954
4. EFNA5: listed by ConnectomeDB2025; inferred from the human pair; PMID 10366629, 22568954
5. ENSOARG00020007956: listed by ConnectomeDB2025; inferred from the human pair; PMID 22568954, 8755474